Pathway: Virion - Flavivirus and Alphavirus - Misgurnus anguillicaudatus (oriental weatherfish)
KEGG pathway manu03264
Organism: Misgurnus anguillicaudatus (oriental weatherfish) (Eukaryotes > Animals > Fishes > Cypriniformes)
Genes are placed on KEGG's reference pathway by orthology. The organism may not use every step.
Class: Genetic Information Processing > Information processing in viruses

Genes
tyro3 (129418285): tyrosine-protein kinase receptor TYRO3 [K05116; EC 2.7.10.1]
phb1 (129436293): prohibitin 1 [K17080]
havcr1 (129424142): hepatitis A virus cellular receptor 1 isoform X1 [K20413]
mxra8a (129427768): matrix remodeling-associated protein 8 [K24402]
mxra8b (129430648): matrix remodeling-associated protein 8 [K24402]
